A KEGG organism pathway
Organism: Nitrospira sp. KM1 (Prokaryotes > Bacteria > Nitrospirota > Nitrospira)
Projected from a reference pathway through KEGG orthologs, so not all of it need apply to this organism.
Only part of this genome's gene assignments is listed here.

## Genes
pnp (W02_21440): polynucleotide phosphorylase/polyadenylase [K00962; EC 2.7.7.8]
dnaC (W02_16250): Replicative DNA helicase [K02314; EC 5.6.2.3]
polA (W02_21740): DNA polymerase I [K02335; EC 2.7.7.7]
dnaE (W02_07240): DNA polymerase III alpha subunit [K02337; EC 2.7.7.7]
dnaN (W02_23800): DNA polymerase III subunit beta [K02338; EC 2.7.7.7]
dnaX (W02_25610): DNA polymerase III [K02343; EC 2.7.7.7]
ssb (W02_29980): single-strand DNA-binding protein [K03111]
ruvB (W02_26960): holliday junction helicase, subunit B [K03551; EC 5.6.2.4]
recA (W02_02860): recombination protein RecA [K03553]
W02_41680: DNA repair protein RecN (Recombination protein N) [K03631]
recG (W02_39940): ATP-dependent DNA helicase RecG [K03655; EC 5.6.2.4]
W02_38500: ATP-dependent DNA helicase [K03657; EC 5.6.2.4]
recR (W02_25630): recombination protein RecR [K06187]
recJ (W02_14640): single-stranded-DNA-specific exonuclease [K07462; EC 3.1.-.-]

Name of this pathway: Homologous recombination - Nitrospira sp. KM1
KEGG pathway nif03440
Class: Genetic Information Processing > Replication and repair
